EMBL GEMs Friedmanniella luteola DSM 21741: TCA cycle
Organism: Friedmanniella luteola DSM 21741
4 reactions and 4 genes.
The model file names no subsystems; reactions are grouped by the subsystem or pathway that their identifiers have in BiGG, VMH, KEGG or MetaCyc, so a group may be only a fragment of its pathway.

1. 2-oxoglutarate synthase (rev), EC 1.2.7.3
   2-Oxoglutarate + CoA + H+ + Oxidized ferredoxin → CO2 + Succinyl-CoA + Reduced ferredoxin  (cytosol)

2. Pyruvate carboxylase, EC 6.4.1.1
   ATP + Bicarbonate + Pyruvate → ADP + H+ + Oxaloacetate + Phosphate  (cytosol)
   Genes: WP_091410042.1 or WP_091410497.1 or WP_091411991.1

3. Pyruvate dehydrogenase (dihydrolipoamide dehydrogenase) reversible, EC 1.8.1.4
   NAD+ + Dihydrolipoamide → H+ + NADH + Lipoamide  (cytosol)
   Genes: WP_091412752.1

4. Oxoglutarate dehydrogenase (lipoamide), EC 1.2.4.2
   2-Oxoglutarate + H+ + Lipoamide ⇌ CO2 + S Succinyldihydrolipoamide  (cytosol)